Diabetic cardiomyopathy - Gracilinanus agilis (agile gracile opossum)
KEGG pathway gas05415
Organism: Gracilinanus agilis (agile gracile opossum) (Eukaryotes > Animals > Mammals > Didelphimorphia)
Derived from the reference map by orthology, which does not show that the pathway is active here.
Class: Human Diseases > Cardiovascular disease

Interactions and regulation (reference wiring, genes placed by orthology)
UDP-N-acetyl-alpha-D-glucosamine activates CAMK2G group (CAMK2G, CAMK2B, CAMK2A, 123252280 [CAMK2]) and PLN.
UDP-N-acetyl-alpha-D-glucosamine inhibits SP1.
CAMK2G group activates RYR2.
SP1 indirectly activates ATP2A1/ATP2A3/ATP2A2.
PRKCB indirectly activates NFKB1/RELA.
NFKB1/RELA induces expression of MMP2/MMP9, COL1A1/COL3A1/123256075 [COL1A] and TGFB1/TGFB2/TGFB3.
NFKB1/RELA indirectly activates AGT, 123243981 [REN] group (123243981 [REN], 123244828 [REN], 123245961 [REN], 123245962 [REN], 123247900 [REN], 123247901 [REN]) and CMA1.
[Protein]-N(epsilon)-(carboxymethyl)lysine/[Protein]-N(epsilon)-(carboxyethyl)lysine/[Protein]-pyrraline indirectly activates NFKB1/RELA.
[Protein]-N(epsilon)-(carboxymethyl)lysine/[Protein]-N(epsilon)-(carboxyethyl)lysine/[Protein]-pyrraline activates AGER.
AGER indirectly activates MAPK13 group (MAPK13, MAPK14, MAPK11, MAPK12), the complex of CYBB + 123233242 [CYBA] + NCF1 + NCF2 + RAC1/RAC2 + NCF4, NFKB1/RELA and MAPK9/MAPK8/MAPK10.
123243981 [REN] group activates Angiotensin I.
Hydrogen peroxide/Superoxide indirectly activates NFKB1/RELA.
CMA1 activates Angiotensin II.
AGTR1/123254602 [AGTR1] indirectly activates the complex of CYBB + 123233242 [CYBA] + NCF1 + NCF2 + RAC1/RAC2 + NCF4.
Fatty acid activates PPARA.
PPARA induces expression of CPT1B, PDK3/PDK2/123254490 [PDK2_3_4] and CD36.
INS activates INSR.
INSR activates IRS1 by phosphorylation.
IRS1 has lost its interaction with PIK3CD group (PIK3CD, PIK3CB, PIK3CA, PIK3R1, 123256513 [PIK3R1_2_3], 123256515 [PIK3R1_2_3]).
PIK3CD group has lost its interaction with Phosphatidylinositol-3,4,5-trisphosphate.
Phosphatidylinositol-3,4,5-trisphosphate activates AKT1/AKT2/AKT3.
AKT1/AKT2/AKT3 indirectly activates MTOR.
AKT1/AKT2/AKT3 activates TBC1D4 by phosphorylation.
AKT1/AKT2/AKT3 has lost its interaction with GSK3B.
GSK3B inhibits GYS1/GYS2 by phosphorylation.
GYS1/GYS2 activates Starch.
PTEN inhibits Phosphatidylinositol-3,4,5-trisphosphate by dephosphorylation.
N-Acylsphingosine activates PRKCA/PRKCD, PTPA, PPP1CB group (PPP1CB, PPP1CC, PPP1CA, 123252806 [PPP1C]), 123252850 [CTSD]/123254360 [CTSD] and PRKCZ.
PRKCA/PRKCD inhibits IRS1 by phosphorylation.
PDK3/PDK2/123254490 [PDK2_3_4] inhibits PDHA1/PDHB.
Hydrogen peroxide activates VDAC1 group (VDAC1, VDAC2, VDAC3, SLC25A6, SLC25A4, SLC25A31, PPIF, 123239067 [PPIF]).
Hydrogen peroxide/Superoxide indirectly activates PRKCA group (PRKCA, PRKCB, 123254168 [PRKCG], 123255143 [PRKCG]).
PRKCA group indirectly inhibits NOS3.
NOS3 activates Nitric oxide.
UDP-N-acetyl-alpha-D-glucosamine inhibits NOS3.
PARP1 inhibits GAPDH group (GAPDH, 123230458 [GAPDH], 123231403 [GAPDH], 123234933 [GAPDH], 123236512 [GAPDH], 123236531 [GAPDH], 123237303 [GAPDH], 123237338 [GAPDH], 123237394 [GAPDH], 123237540 [GAPDH], 123237696 [GAPDH], 123239189 [GAPDH], 123240928 [GAPDH], 123241045 [GAPDH], 123241328 [GAPDH], 123242228 [GAPDH], 123243668 [GAPDH], 123243751 [GAPDH], 123244646 [GAPDH], 123244714 [GAPDH], 123245547 [GAPDH], 123247825 [GAPDH], 123248608 [GAPDH], 123249065 [GAPDH], 123249082 [GAPDH], 123250579 [GAPDH], 123250948 [GAPDH], 123251164 [GAPDH], 123251223 [GAPDH], 123252997 [GAPDH], 123253045 [GAPDH], 123253318 [GAPDH], 123253864 [GAPDH], 123254896 [GAPDH], 123255000 [GAPDH], 123255395 [GAPDH], 123255953 [GAPDH], 123256676 [GAPDH], 123256710 [GAPDH]).
TGFB1/TGFB2/TGFB3 activates TGFBR1/TGFBR2.
TGFBR1/TGFBR2 activates SMAD2/SMAD3.
SMAD2/SMAD3 induces expression of TGFB1/TGFB2/TGFB3, COL1A1/COL3A1/123256075 [COL1A] and MMP2/MMP9.
123246196 [ACE]/123247930 [ACE] activates Angiotensin II.
Angiotensin II activates AGTR1/123254602 [AGTR1].
AGTR1/123254602 [AGTR1] indirectly activates PLCB1 group (PLCB1, PLCB2, PLCB4, PLCB3).
D-Glucose indirectly activates PRKCB.
PRKCB indirectly activates TGFB1/TGFB2/TGFB3, COL1A1/COL3A1/123256075 [COL1A] and MMP2/MMP9.
Diacylglycerol activates PLCB1 group and PRKCB.
D-Glucose indirectly inhibits G6PD.
G6PD has lost its interaction with NADPH.
GSR has lost its interaction with Glutathione.

Genes
G6PD (123253781): glucose-6-phosphate 1-dehydrogenase [K00036; EC 1.1.1.49, 1.1.1.363]
123230458: glyceraldehyde-3-phosphate dehydrogenase-like [K00134; EC 1.2.1.12]
123231403: glyceraldehyde-3-phosphate dehydrogenase [K00134; EC 1.2.1.12]
123234933: glyceraldehyde-3-phosphate dehydrogenase-like [K00134; EC 1.2.1.12]
123236512: glyceraldehyde-3-phosphate dehydrogenase-like [K00134; EC 1.2.1.12]
123236531: glyceraldehyde-3-phosphate dehydrogenase-like [K00134; EC 1.2.1.12]
123237303: glyceraldehyde-3-phosphate dehydrogenase-like [K00134; EC 1.2.1.12]
123237338: glyceraldehyde-3-phosphate dehydrogenase-like [K00134; EC 1.2.1.12]
123237394: glyceraldehyde-3-phosphate dehydrogenase-like [K00134; EC 1.2.1.12]
123237540: glyceraldehyde-3-phosphate dehydrogenase [K00134; EC 1.2.1.12]
123237696: glyceraldehyde-3-phosphate dehydrogenase-like [K00134; EC 1.2.1.12]
123239189: glyceraldehyde-3-phosphate dehydrogenase-like [K00134; EC 1.2.1.12]
123240928: glyceraldehyde-3-phosphate dehydrogenase-like [K00134; EC 1.2.1.12]
123241045: glyceraldehyde-3-phosphate dehydrogenase-like [K00134; EC 1.2.1.12]
123241328: glyceraldehyde-3-phosphate dehydrogenase-like [K00134; EC 1.2.1.12]
123242228: glyceraldehyde-3-phosphate dehydrogenase-like [K00134; EC 1.2.1.12]
123243668: glyceraldehyde-3-phosphate dehydrogenase-like [K00134; EC 1.2.1.12]
123243751: glyceraldehyde-3-phosphate dehydrogenase-like [K00134; EC 1.2.1.12]
123244646: glyceraldehyde-3-phosphate dehydrogenase-like [K00134; EC 1.2.1.12]
123244714: glyceraldehyde-3-phosphate dehydrogenase-like [K00134; EC 1.2.1.12]
123245547: glyceraldehyde-3-phosphate dehydrogenase-like [K00134; EC 1.2.1.12]
123247825: glyceraldehyde-3-phosphate dehydrogenase-like [K00134; EC 1.2.1.12]
123248608: glyceraldehyde-3-phosphate dehydrogenase-like [K00134; EC 1.2.1.12]
123249065: glyceraldehyde-3-phosphate dehydrogenase-like isoform X1 [K00134; EC 1.2.1.12]
123249082: glyceraldehyde-3-phosphate dehydrogenase-like [K00134; EC 1.2.1.12]
GAPDH (123250540): glyceraldehyde-3-phosphate dehydrogenase [K00134; EC 1.2.1.12]
123250579: glyceraldehyde-3-phosphate dehydrogenase-like [K00134; EC 1.2.1.12]
123250948: glyceraldehyde-3-phosphate dehydrogenase-like [K00134; EC 1.2.1.12]
123251164: glyceraldehyde-3-phosphate dehydrogenase-like [K00134; EC 1.2.1.12]
123251223: glyceraldehyde-3-phosphate dehydrogenase-like [K00134; EC 1.2.1.12]
123252997: glyceraldehyde-3-phosphate dehydrogenase-like [K00134; EC 1.2.1.12]
123253045: glyceraldehyde-3-phosphate dehydrogenase-like [K00134; EC 1.2.1.12]
123253318: glyceraldehyde-3-phosphate dehydrogenase-like [K00134; EC 1.2.1.12]
123253864: glyceraldehyde-3-phosphate dehydrogenase-like [K00134; EC 1.2.1.12]
123254896: glyceraldehyde-3-phosphate dehydrogenase-like [K00134; EC 1.2.1.12]
123255000: glyceraldehyde-3-phosphate dehydrogenase-like [K00134; EC 1.2.1.12]
123255395: glyceraldehyde-3-phosphate dehydrogenase-like isoform X1 [K00134; EC 1.2.1.12]
123255953: glyceraldehyde-3-phosphate dehydrogenase-like [K00134; EC 1.2.1.12]
123256676: glyceraldehyde-3-phosphate dehydrogenase-like [K00134; EC 1.2.1.12]
123256710: glyceraldehyde-3-phosphate dehydrogenase-like [K00134; EC 1.2.1.12]
PDHA1 (123242405): pyruvate dehydrogenase E1 component subunit alpha, somatic form, mitochondrial [K00161; EC 1.2.4.1]
PDHB (123233959): pyruvate dehydrogenase E1 component subunit beta, mitochondrial isoform X1 [K00162; EC 1.2.4.1]
SDHA (123237888): succinate dehydrogenase [ubiquinone] flavoprotein subunit, mitochondrial isoform X1 [K00234; EC 1.3.5.1]
SDHB (123240343): succinate dehydrogenase [ubiquinone] iron-sulfur subunit, mitochondrial isoform X1 [K00235; EC 1.3.5.1]
SDHC (123243854): succinate dehydrogenase cytochrome b560 subunit, mitochondrial [K00236]
SDHD (123241899): succinate dehydrogenase [ubiquinone] cytochrome b small subunit, mitochondrial [K00237]
GSR (123252039): LOW QUALITY PROTEIN: glutathione reductase, mitochondrial [K00383; EC 1.8.1.7]
123235316: cytochrome b-c1 complex subunit Rieske, mitochondrial [K00411; EC 7.1.1.8]
CYTB (63652844): cytochrome b [K00412]
123232016: ubiquinol-cytochrome c reductase cytochrome c1 subunit [K00413]
123251381: ubiquinol-cytochrome c reductase core subunit 1 [K00414]
123234350: ubiquinol-cytochrome c reductase core subunit 2 [K00415]
123245091: ubiquinol-cytochrome c reductase subunit 6 [K00416]
123231383: ubiquinol-cytochrome c reductase subunit 7 [K00417]
123231899: ubiquinol-cytochrome c reductase subunit 7 [K00417]
123235701: ubiquinol-cytochrome c reductase subunit 8 [K00418]
123232429: ubiquinol-cytochrome c reductase subunit 9 [K00419]
123232238: ubiquinol-cytochrome c reductase subunit 10 [K00420]
GYS1 (123239826): glycogen [starch] synthase, muscle isoform X1 [K00693; EC 2.4.1.11]
GYS2 (123248836): glycogen [starch] synthase, liver isoform X1 [K00693; EC 2.4.1.11]
GFPT1 (123233442): glutamine--fructose-6-phosphate aminotransferase [isomerizing] 1 [K00820; EC 2.6.1.16]
GFPT2 (123233761): glutamine--fructose-6-phosphate aminotransferase [isomerizing] 2 [K00820; EC 2.6.1.16]
PDK3 (123242418): pyruvate dehydrogenase kinase, isozyme 3 [K00898; EC 2.7.11.2]
PDK2 (123247655): pyruvate dehydrogenase kinase, isozyme 2 isoform X1 [K00898; EC 2.7.11.2]
123254490: pyruvate dehydrogenase (acetyl-transferring) kinase isozyme 4, mitochondrial-like [K00898; EC 2.7.11.2]
PIK3CD (123240288): phosphatidylinositol 4,5-bisphosphate 3-kinase catalytic subunit delta isoform [K00922; EC 2.7.1.153]
PIK3CB (123242322): phosphatidylinositol 4,5-bisphosphate 3-kinase catalytic subunit beta isoform isoform X1 [K00922; EC 2.7.1.153]
PIK3CA (123242831): phosphatidylinositol 4,5-bisphosphate 3-kinase catalytic subunit alpha isoform [K00922; EC 2.7.1.153]
PTEN (123233053): phosphatidylinositol 3,4,5-trisphosphate 3-phosphatase and dual-specificity protein phosphatase PTEN [K01110; EC 3.1.3.16, 3.1.3.48, 3.1.3.67]
123246196: angiotensin-converting enzyme-like [K01283; EC 3.4.15.1]
123247930: angiotensin-converting enzyme-like [K01283; EC 3.4.15.1]
CMA1 (123236004): chymase [K01329; EC 3.4.21.39]
123252850: collagen alpha-1(I) chain-like [K01379; EC 3.4.23.5]
123254360: cathepsin D-like [K01379; EC 3.4.23.5]
123243981: renin-like isoform X1 [K01380; EC 3.4.23.15]
123244828: renin-like [K01380; EC 3.4.23.15]
123245961: renin-like [K01380; EC 3.4.23.15]
123245962: renin-like [K01380; EC 3.4.23.15]
123247900: renin-like [K01380; EC 3.4.23.15]
123247901: renin-like [K01380; EC 3.4.23.15]
MMP2 (123235296): 72 kDa type IV collagenase [K01398; EC 3.4.24.24]
MMP9 (123235271): matrix metalloproteinase-9 [K01403; EC 3.4.24.35]
ATP8 (63652838): ATP synthase F0 subunit 8 [K02125]
ATP6 (63652813): ATP synthase F0 subunit 6 [K02126]
ATP5PB (123247167): ATP synthase F(0) complex subunit B1, mitochondrial [K02127]
ATP5MC3 (123239238): ATP synthase F(0) complex subunit C3, mitochondrial [K02128]
ATP5MC1 (123248027): ATP synthase F(0) complex subunit C1, mitochondrial [K02128]
ATP5MC2 (123255860): ATP synthase F(0) complex subunit C2, mitochondrial [K02128]
ATP5PF (123242478): ATP synthase-coupling factor 6, mitochondrial [K02131]
123232576: F-type H+-transporting ATPase subunit alpha [K02132]
ATP5F1A (123237774): ATP synthase subunit alpha, mitochondrial isoform X1 [K02132]
ATP5F1B (123248787): ATP synthase subunit beta, mitochondrial [K02133; EC 7.1.2.2]
ATP5F1D (123232219): ATP synthase subunit delta, mitochondrial [K02134]
ATP5F1E (123235084): ATP synthase subunit epsilon, mitochondrial [K02135]
123236205: F-type H+-transporting ATPase subunit gamma [K02136]
ATP5F1C (123248692): ATP synthase subunit gamma, mitochondrial isoform X1 [K02136]
123236217: F-type H+-transporting ATPase subunit O [K02137]
ATP5PO (123242459): LOW QUALITY PROTEIN: ATP synthase subunit O, mitochondrial [K02137]
ATP5PD (123247865): ATP synthase subunit d, mitochondrial [K02138]
123254313: F-type H+-transporting ATPase subunit d [K02138]
COX1 (63652835): cytochrome c oxidase subunit I [K02256; EC 7.1.1.9]
COX2 (63652837): cytochrome c oxidase subunit II [K02261]
COX3 (63652814): cytochrome c oxidase subunit III [K02262]
123234616: cytochrome c oxidase subunit 4 [K02263]
123235419: cytochrome c oxidase subunit 4 [K02263]
123232978: cytochrome c oxidase subunit 5a [K02264]
123236186: cytochrome c oxidase subunit 5a [K02264]
123234790: cytochrome c oxidase subunit 5b [K02265]
123235018: cytochrome c oxidase subunit 5b [K02265]
123231281: cytochrome c oxidase subunit 6a [K02266]
123232406: cytochrome c oxidase subunit 6a [K02266]
123243030: cytochrome c oxidase subunit 6b [K02267]
123231906: cytochrome c oxidase subunit 6c [K02268]
COX7A2L (123234692): cytochrome c oxidase subunit 7a [K02270]
123240909: cytochrome c oxidase subunit 7a [K02270]
123243042: cytochrome c oxidase subunit 7a [K02270]
123245157: cytochrome c oxidase subunit 7a [K02270]
123234978: cytochrome c oxidase subunit 7b [K02271]
123253359: cytochrome c oxidase subunit 7b [K02271]
123231409: cytochrome c oxidase subunit 7c [K02272]
123254220: cytochrome c oxidase subunit 8 [K02273]
NFKB1 (123252239): nuclear factor NF-kappa-B p105 subunit [K02580]
PIK3R1 (123236876): phosphatidylinositol 3-kinase regulatory subunit alpha isoform X1 [K02649]
123256513: phosphoinositide-3-kinase regulatory subunit alpha/beta/delta [K02649]
123256515: phosphoinositide-3-kinase regulatory subunit alpha/beta/delta [K02649]
PRKCA (123245333): protein kinase C alpha type isoform X1 [K02677; EC 2.7.11.13]
GSK3B (123242376): glycogen synthase kinase-3 beta isoform X1 [K03083; EC 2.7.11.26]
ND1 (63652827): NADH dehydrogenase subunit 1 [K03878; EC 7.1.1.2]
ND2 (63652830): NADH dehydrogenase subunit 2 [K03879; EC 7.1.1.2]
ND3 (63652839): NADH dehydrogenase subunit 3 [K03880; EC 7.1.1.2]
ND4 (63652817): NADH dehydrogenase subunit 4 [K03881; EC 7.1.1.2]
ND4L (63652840): NADH dehydrogenase subunit 4L [K03882; EC 7.1.1.2]
ND5 (63652843): NADH dehydrogenase subunit 5 [K03883; EC 7.1.1.2]
ND6 (63652819): NADH dehydrogenase subunit 6 [K03884; EC 7.1.1.2]
NDUFS1 (123242709): NADH-ubiquinone oxidoreductase 75 kDa subunit, mitochondrial [K03934; EC 7.1.1.2]
NDUFS2 (123247042): NADH dehydrogenase [ubiquinone] iron-sulfur protein 2, mitochondrial [K03935; EC 7.1.1.2]
NDUFS3 (123253065): NADH dehydrogenase [ubiquinone] iron-sulfur protein 3, mitochondrial [K03936; EC 7.1.1.2]
NDUFS4 (123251840): NADH dehydrogenase [ubiquinone] iron-sulfur protein 4, mitochondrial [K03937]
NDUFS5 (123243251): NADH dehydrogenase [ubiquinone] iron-sulfur protein 5 [K03938]
123231793: NADH dehydrogenase (ubiquinone) Fe-S protein 6 [K03939]
123233095: NADH dehydrogenase (ubiquinone) Fe-S protein 6 [K03939]
123234266: NADH dehydrogenase (ubiquinone) Fe-S protein 6 [K03939]
123235716: NADH dehydrogenase (ubiquinone) Fe-S protein 6 [K03939]
123236299: NADH dehydrogenase (ubiquinone) Fe-S protein 6 [K03939]
123237537: NADH dehydrogenase (ubiquinone) Fe-S protein 6 [K03939]
NDUFS6 (123238045): NADH dehydrogenase [ubiquinone] iron-sulfur protein 6, mitochondrial [K03939]
123239643: NADH dehydrogenase (ubiquinone) Fe-S protein 6 [K03939]
123241641: NADH dehydrogenase (ubiquinone) Fe-S protein 6 [K03939]
123243114: NADH dehydrogenase (ubiquinone) Fe-S protein 6 [K03939]
123244872: NADH dehydrogenase (ubiquinone) Fe-S protein 6 [K03939]
123253055: NADH dehydrogenase (ubiquinone) Fe-S protein 6 [K03939]
123256618: NADH dehydrogenase (ubiquinone) Fe-S protein 6 [K03939]
NDUFS7 (123243713): NADH dehydrogenase [ubiquinone] iron-sulfur protein 7, mitochondrial [K03940; EC 7.1.1.2]
NDUFS8 (123252817): NADH dehydrogenase [ubiquinone] iron-sulfur protein 8, mitochondrial [K03941; EC 7.1.1.2]
NDUFV1 (123252812): NADH dehydrogenase [ubiquinone] flavoprotein 1, mitochondrial [K03942; EC 7.1.1.2]
NDUFV2 (123239561): NADH dehydrogenase [ubiquinone] flavoprotein 2, mitochondrial [K03943; EC 7.1.1.2]
NDUFV3 (123239614): NADH dehydrogenase [ubiquinone] flavoprotein 3, mitochondrial isoform X1 [K03944]
NDUFA1 (123253370): NADH dehydrogenase [ubiquinone] 1 alpha subcomplex subunit 1 [K03945]
123255009: NADH dehydrogenase (ubiquinone) 1 alpha subcomplex subunit 1 [K03945]
123231628: NADH dehydrogenase (ubiquinone) 1 alpha subcomplex subunit 2 [K03946]
NDUFA2 (123237567): NADH dehydrogenase [ubiquinone] 1 alpha subcomplex subunit 2 [K03946]
NDUFA3 (123242934): NADH dehydrogenase [ubiquinone] 1 alpha subcomplex subunit 3 [K03947]
COXFA4 (123248458): cytochrome c oxidase subunit NDUFA4 [K03948]
COXFA4L2 (123251358): NADH dehydrogenase [ubiquinone] 1 alpha subcomplex subunit 4-like 2 [K03948]
NDUFA5 (123248757): NADH dehydrogenase [ubiquinone] 1 alpha subcomplex subunit 5 isoform X1 [K03949]
NDUFA6 (123248543): NADH dehydrogenase [ubiquinone] 1 alpha subcomplex subunit 6 [K03950]
NDUFA7 (123244311): NADH dehydrogenase [ubiquinone] 1 alpha subcomplex subunit 7 [K03951]
NDUFA8 (123235383): NADH dehydrogenase [ubiquinone] 1 alpha subcomplex subunit 8 [K03952]
123235044: NADH dehydrogenase (ubiquinone) 1 alpha subcomplex subunit 9 [K03953]
NDUFA9 (123248481): NADH dehydrogenase [ubiquinone] 1 alpha subcomplex subunit 9, mitochondrial [K03953]
NDUFA10 (123244786): NADH dehydrogenase [ubiquinone] 1 alpha subcomplex subunit 10, mitochondrial [K03954]
NDUFAB1 (123230980): acyl carrier protein, mitochondrial [K03955]
NDUFA11 (123232124): NADH dehydrogenase [ubiquinone] 1 alpha subcomplex subunit 11 [K03956]
NDUFB1 (123235911): NADH dehydrogenase [ubiquinone] 1 beta subcomplex subunit 1 [K03957]
NDUFB2 (123250730): NADH dehydrogenase [ubiquinone] 1 beta subcomplex subunit 2, mitochondrial [K03958]
NDUFB3 (123242695): NADH dehydrogenase [ubiquinone] 1 beta subcomplex subunit 3 [K03959]
NDUFB4 (123242371): NADH dehydrogenase [ubiquinone] 1 beta subcomplex subunit 4 isoform X1 [K03960]
NDUFB5 (123240327): NADH dehydrogenase [ubiquinone] 1 beta subcomplex subunit 5, mitochondrial [K03961]
NDUFB6 (123234627): NADH dehydrogenase [ubiquinone] 1 beta subcomplex subunit 6 isoform X1 [K03962]
123233754: NADH dehydrogenase (ubiquinone) 1 beta subcomplex subunit 7 [K03963]
NDUFB7 (123242666): NADH dehydrogenase [ubiquinone] 1 beta subcomplex subunit 7 [K03963]
NDUFB8 (123238124): NADH dehydrogenase [ubiquinone] 1 beta subcomplex subunit 8, mitochondrial isoform X1 [K03964]
NDUFB9 (123241490): NADH dehydrogenase [ubiquinone] 1 beta subcomplex subunit 9 isoform X1 [K03965]
123242265: NADH dehydrogenase (ubiquinone) 1 beta subcomplex subunit 9 [K03965]
NDUFB10 (123230909): NADH dehydrogenase [ubiquinone] 1 beta subcomplex subunit 10 [K03966]
NDUFC1 (123251448): NADH dehydrogenase [ubiquinone] 1 subunit C1, mitochondrial [K03967]
123241226: NADH dehydrogenase (ubiquinone) 1 subunit C2 [K03968]
AGTR1 (123240202): type-1 angiotensin II receptor [K04166]
123254602: angiotensin II receptor type 1 [K04166]
TGFBR2 (123249688): TGF-beta receptor type-2 [K04388; EC 2.7.11.30]
RAC1 (123234292): ras-related C3 botulinum toxin substrate 1 isoform X1 [K04392]
MAPK9 (123237465): mitogen-activated protein kinase 9 isoform X1 [K04440; EC 2.7.11.24]
MAPK8 (123238271): mitogen-activated protein kinase 8 [K04440; EC 2.7.11.24]
MAPK10 (123251179): mitogen-activated protein kinase 10 isoform X1 [K04440; EC 2.7.11.24]
MAPK13 (123243860): mitogen-activated protein kinase 13 [K04441; EC 2.7.11.24]
MAPK14 (123245414): mitogen-activated protein kinase 14 isoform X1 [K04441; EC 2.7.11.24]
MAPK11 (123248655): mitogen-activated protein kinase 11 isoform X1 [K04441; EC 2.7.11.24]
MAPK12 (123250672): mitogen-activated protein kinase 12 isoform X1 [K04441; EC 2.7.11.24]
AKT1 (123237620): RAC-alpha serine/threonine-protein kinase [K04456; EC 2.7.11.1]
AKT2 (123242998): RAC-beta serine/threonine-protein kinase isoform X1 [K04456; EC 2.7.11.1]
AKT3 (123247425): RAC-gamma serine/threonine-protein kinase [K04456; EC 2.7.11.1]
SMAD2 (123237729): mothers against decapentaplegic homolog 2 [K04500]
CAMK2G (123232945): calcium/calmodulin-dependent protein kinase type II subunit gamma isoform X1 [K04515; EC 2.7.11.17]
CAMK2B (123233534): calcium/calmodulin-dependent protein kinase type II subunit beta [K04515; EC 2.7.11.17]
CAMK2A (123237530): calcium/calmodulin-dependent protein kinase type II subunit alpha isoform X1 [K04515; EC 2.7.11.17]
123252280: calcium/calmodulin-dependent protein kinase type II subunit delta [K04515; EC 2.7.11.17]
INS (123256044): insulin [K04526]
INSR (123256825): insulin receptor [K04527; EC 2.7.10.1]
TGFBR1 (123231024): TGF-beta receptor type-1 [K04674; EC 2.7.11.30]
SP1 (123250447): transcription factor Sp1 [K04684]
RELA (123251290): transcription factor p65 isoform X1 [K04735]
RYR2 (123246026): ryanodine receptor 2 [K04962]
PLN (123247803): cardiac phospholamban [K05852]
ATP2A1 (123230642): sarcoplasmic/endoplasmic reticulum calcium ATPase 1 isoform X1 [K05853; EC 7.2.2.10]
ATP2A3 (123240219): sarcoplasmic/endoplasmic reticulum calcium ATPase 3 [K05853; EC 7.2.2.10]
ATP2A2 (123244823): sarcoplasmic/endoplasmic reticulum calcium ATPase 2 isoform X1 [K05853; EC 7.2.2.10]
PLCB1 (123233371): 1-phosphatidylinositol 4,5-bisphosphate phosphodiesterase beta-1 [K05858; EC 3.1.4.11]
PLCB2 (123234085): 1-phosphatidylinositol 4,5-bisphosphate phosphodiesterase beta-2 [K05858; EC 3.1.4.11]
PLCB4 (123236899): 1-phosphatidylinositol 4,5-bisphosphate phosphodiesterase beta-4 isoform X1 [K05858; EC 3.1.4.11]
PLCB3 (123252777): 1-phosphatidylinositol 4,5-bisphosphate phosphodiesterase beta-3 [K05858; EC 3.1.4.11]
VDAC1 (123237635): voltage-dependent anion-selective channel protein 1 isoform X1 [K05862]
SLC25A6 (123242567): ADP/ATP translocase 3 [K05863]
SLC25A4 (123251663): ADP/ATP translocase 1 [K05863]
SLC25A31 (123251756): ADP/ATP translocase 4 [K05863]
PRKCD (123230752): protein kinase C delta type [K06068; EC 2.7.11.13]
COL1A1 (123246183): collagen alpha-1(I) chain [K06236]
123256075: collagen type I alpha [K06236]
CD36 (123249526): platelet glycoprotein 4 [K06259]
PPP1CB (123237064): serine/threonine-protein phosphatase PP1-beta catalytic subunit [K06269; EC 3.1.3.16]
PPP1CC (123244865): serine/threonine-protein phosphatase PP1-gamma catalytic subunit [K06269; EC 3.1.3.16]
PPP1CA (123252171): serine/threonine-protein phosphatase PP1-alpha catalytic subunit isoform X1 [K06269; EC 3.1.3.16]
123252806: serine/threonine-protein phosphatase PP1-alpha catalytic subunit-like [K06269; EC 3.1.3.16]
SLC2A4 (123244446): solute carrier family 2, facilitated glucose transporter member 4 isoform X1 [K07191]
MTOR (123240305): serine/threonine-protein kinase mTOR [K07203; EC 2.7.11.1]
PPARA (123249416): peroxisome proliferator-activated receptor alpha [K07294]
SLC2A1 (123240420): solute carrier family 2, facilitated glucose transporter member 1 [K07299]
RAC2 (123250082): ras-related C3 botulinum toxin substrate 2 [K07860]
123233242: cytochrome b-245, alpha polypeptide [K08009]
NCF2 (123247741): neutrophil cytosol factor 2 isoform X1 [K08010]
NCF1 (123255525): neutrophil cytosol factor 1 [K08011]
NCF4 (123249253): neutrophil cytosol factor 4 [K08012]
123231390: carnitine O-palmitoyltransferase 2, mitochondrial-like [K08766; EC 2.3.1.21]
CPT2 (123244458): carnitine O-palmitoyltransferase 2, mitochondrial isoform X1 [K08766; EC 2.3.1.21]
123245804: LOW QUALITY PROTEIN: carnitine O-palmitoyltransferase 2, mitochondrial-like [K08766; EC 2.3.1.21]
PPIF (123238286): peptidyl-prolyl cis-trans isomerase F, mitochondrial [K09565; EC 5.2.1.8]
123239067: peptidyl-prolyl cis-trans isomerase F, mitochondrial-like [K09565; EC 5.2.1.8]
AGT (123244984): LOW QUALITY PROTEIN: angiotensinogen [K09821]
NDUFB11 (123242333): NADH dehydrogenase [ubiquinone] 1 beta subcomplex subunit 11, mitochondrial isoform X1 [K11351]
NDUFA12 (123248754): NADH dehydrogenase [ubiquinone] 1 alpha subcomplex subunit 12 [K11352]
NDUFA13 (123232161): NADH dehydrogenase [ubiquinone] 1 alpha subcomplex subunit 13 [K11353]
NOS3 (123250621): nitric oxide synthase, endothelial isoform X1 [K13242; EC 1.14.13.39]
TGFB1 (123256028): transforming growth factor beta-1 proprotein [K13375]
TGFB2 (123247856): transforming growth factor beta-2 proprotein [K13376]
TGFB3 (123235863): transforming growth factor beta-3 proprotein [K13377]
VDAC2 (123232936): voltage-dependent anion-selective channel protein 2 [K15040]
VDAC3 (123236979): voltage-dependent anion-selective channel protein 3 isoform X1 [K15041]
IRS1 (123242758): insulin receptor substrate 1 [K16172]
PTPA (123237234): serine/threonine-protein phosphatase 2A activator [K17605]
TBC1D4 (123242665): TBC1 domain family member 4 [K17902]
PRKCZ (123240168): protein kinase C zeta type isoform X1 [K18952; EC 2.7.11.13]
CPT1B (123248821): carnitine O-palmitoyltransferase 1, muscle isoform isoform X1 [K19523; EC 2.3.1.21]
PRKCB (123231861): protein kinase C beta type isoform X1 [K19662; EC 2.7.11.13]
123254168: protein kinase C gamma type-like [K19663; EC 2.7.11.13]
123255143: protein kinase C gamma type-like [K19663; EC 2.7.11.13]
COL3A1 (123242165): collagen alpha-1(III) chain isoform X1 [K19720]
AGER (123243879): advanced glycosylation end product-specific receptor isoform X1 [K19722]
CYBB (123241617): NADPH oxidase 2 [K21421; EC 1.-.-.-]
MPC1 (123243788): mitochondrial pyruvate carrier 1 isoform X1 [K22138]
MPC2 (123247352): mitochondrial pyruvate carrier 2 [K22139]
SMAD3 (123238038): mothers against decapentaplegic homolog 3 isoform X1 [K23605]
PARP1 (123244130): poly [ADP-ribose] polymerase 1 isoform X1 [K24070; EC 2.4.2.30]
